MapMan bin: Cell wall organisation > pectin > homogalacturonan > biosynthesis > GAUT1:GAUT7 galacturonosyltransferase heterodimer
Species: Spirodela polyrhiza
Database: MapMan bin assignment (PLAZA 5.0)
Identifier: 21.3.1.1.1
Parent bin: Cell wall organisation > pectin > homogalacturonan > biosynthesis
Child terms with annotated genes: Cell wall organisation > pectin > homogalacturonan > biosynthesis > GAUT1:GAUT7 galacturonosyltransferase heterodimer > component GAUT1 (1); Cell wall organisation > pectin > homogalacturonan > biosynthesis > GAUT1:GAUT7 galacturonosyltransferase heterodimer > component GAUT7 (2)

Cell wall organisation > pectin > homogalacturonan > biosynthesis > GAUT1:GAUT7 galacturonosyltransferase heterodimer > component GAUT1 (1):
- Spipo2G0012100

Cell wall organisation > pectin > homogalacturonan > biosynthesis > GAUT1:GAUT7 galacturonosyltransferase heterodimer > component GAUT7 (2):
Spipo29G0010100, Spipo3G0011500
